Organism: Actinobacillus suis ATCC 33415, genome GCF_000739435.1 (Gammaproteobacteria); 20 of 21 orthologous groups of one pathway present.

- RpsA, Ribosomal protein S1 (COG0539): ASU1_RS03175 (WP_014991417.1, 555 aa)
- RpsB, Ribosomal protein S2 (COG0052): ASU1_RS04045 (WP_014991581.1, 238 aa)
- RpsC, Ribosomal protein S3 (COG0092): ASU1_RS08765 (WP_014992367.1, 234 aa)
- RpsD, Ribosomal protein S4 or related protein (COG0522): ASU1_RS08675 (WP_005599325.1, 208 aa)
- RpsE, Ribosomal protein S5 (COG0098): ASU1_RS08710 (WP_005625147.1, 166 aa)
- RpsF, Ribosomal protein S6 (COG0360): ASU1_RS00880 (WP_005598107.1, 124 aa)
- RpsG, Ribosomal protein S7 (COG0049): ASU1_RS10675 (WP_015674362.1, 156 aa)
- RpsH, Ribosomal protein S8 (COG0096): ASU1_RS08725 (WP_005619408.1, 130 aa)
- RpsI, Ribosomal protein S9 (COG0103): ASU1_RS03835 (WP_005622826.1, 131 aa)
- RpsJ, Ribosomal protein S10 (COG0051): ASU1_RS08800 (WP_001181005.1, 103 aa)
- RpsK, Ribosomal protein S11 (COG0100): ASU1_RS08680 (WP_005599323.1, 129 aa)
- RpsL, Ribosomal protein S12 (COG0048): ASU1_RS10670 (WP_005543325.1, 124 aa)
- RpsN, Ribosomal protein S14 (COG0199): ASU1_RS08730 (WP_005625153.1, 101 aa)
- RpsO, Ribosomal protein S15P/S13E (COG0184): ASU1_RS01600 (WP_014991115.1, 89 aa)
- RpsP, Ribosomal protein S16 (COG0228): ASU1_RS08660 (WP_005625134.1, 82 aa)
- RpsQ, Ribosomal protein S17 (COG0186): ASU1_RS08750 (WP_014992366.1, 84 aa)
- RpsR, Ribosomal protein S18 (COG0238): ASU1_RS00890 (WP_005598105.1, 75 aa)
- RpsS, Ribosomal protein S19 (COG0185): ASU1_RS08775 (WP_005539416.1, 91 aa)
- RpsT, Ribosomal protein S20 (COG0268): ASU1_RS08810 (WP_005619152.1, 87 aa)
- RpsU, Ribosomal protein S21 (COG0828): ASU1_RS10875 (WP_005598703.1, 71 aa)
Not found in this genome: RpsM (COG0099)

Pathway or system: Ribosome 30S subunit.
